Selenocompound metabolism in Lodderomyces elongisporus (strain ATCC 11503 / CBS 2605 / JCM 1781 / NBRC 1676 / NRRL YB-4239)
Subsystem of Path2Models BMID000000140951, a genome-scale metabolic model of Lodderomyces elongisporus (strain ATCC 11503 / CBS 2605 / JCM 1781 / NBRC 1676 / NRRL YB-4239). It holds 9 reactions and 8 genes.
The model assigns no subsystems; reactions are grouped by the KEGG pathway of their KEGG reaction, so a group may be only a fragment of its pathway. Arrows are two-way because the pipeline did not curate directions.

reaction | equation | compartment | EC | gene rule | PMID
MNXR15372_i: Hydrogen selenide:NADP+ oxidoreductase | 2 H(+) + 3 H2O + 3 NADP(+) + hydrogen selenide <=> 5 H(+) + selenous acid + 3 NADPH | intracellular | 1.8.1.2, 1.8.1.9 | LELG_03905 | -
MNXR59707_i: Selenomethionine methanethiol-lyase (deaminating) | NH4(+) + 2-oxobutanoate + methylselenol <=> L-selenomethionine + H2O | intracellular | 4.4.1.1, 4.4.1.11 | LELG_03059 | -
MNXR59708_i: Selenomethionine:tRNAMet ligase (AMP-forming) | diphosphate(3-) + AMP + Sem-tRNA(Met) <=> L-selenomethionine + ATP + tRNA(Met) | intracellular | 6.1.1.10 | LELG_04026 or LELG_04031 | -
MNXR61122_i: 5-methyltetrahydropteroyltri-L-glutamate:L-selenohomocysteine Se-methyltransferase | 5 H(+) + L-selenomethionine + tetrahydropteroyltri-L-glutamate(4-) <=> 5 H(+) + selenohomocysteine + 5-methyltetrahydropteroyltri-L-glutamate(4-) | intracellular | 2.1.1.13, 2.1.1.14 | LELG_00202 | -
MNXR15847_i: Selenocystathionine L-homocysteine-lyase (deaminating) | 2 H(+) + NH4(+) + pyruvate + selenohomocysteine <=> 2 H(+) + L-selenocystathionine + H2O | intracellular | 4.4.1.8 | LELG_01203 | -
MNXR15849_i: O-phosphorylhomoserine:selenocysteine Se-(3-amino-3-carboxypropyl)transferase | H(+) + O-phosphonato-L-homoserine(2-) + L-selenocysteine zwitterion <=> H(+) + L-selenocystathionine + phosphate | intracellular | 2.5.1.-, 2.5.1.48 | LELG_01335 | -
MNXR11613_i: O4-succinyl-L-homoserine:L-selenocysteine Se-(3-amino-3-carboxypropyl)transferase | H(+) + L-selenocystathionine + succinate(2-) <=> L-selenocysteine zwitterion + O-succinyl-L-homoserinate(1-) | intracellular | 2.5.1.48 | LELG_01335 | -
MNXR55908_i: ATP:selenate adenylyltransferase | 2 H(+) + selenic acid + ATP <=> 2 H(+) + diphosphate(3-) + adenosine 5'-phosphoselenate | intracellular | 2.7.7.4 | LELG_03481 | -
MNXR61128_i: methaneselenol:NADP+ oxidoreductase | 2 H2O + 2 NADP(+) + methylselenol <=> 2 H(+) + Methylselenic acid + 2 NADPH | intracellular | 1.8.1.9 | LELG_03905 | -